7-cyano-7-deazaguanine biosynthesis in Ruminiclostridium herbifermentans

Class: Purine metabolism. Proteins placed by automatic annotation (unreviewed entries).

Member: 6-carboxytetrahydropterin synthase (EC 4.1.2.50). Genes: EHE19_019375 (A0A4U7J8J2), EHE19_019410 (A0A7H1VNK1)
  7,8-dihydroneopterin 3'-triphosphate + H2O = 6-carboxy-5,6,7,8-tetrahydropterin + triphosphate + acetaldehyde + 2 H(+) [RHEA:27966]
